A KEGG organism pathway
Organism: Luteitalea sp. TBR-22 (Prokaryotes > Bacteria > Acidobacteriota > Luteitalea)
The steps and any description are KEGG's general ones. This genome's genes are matched to them by orthology.

## Genes
  secY (TBR22_A38160): protein translocase subunit SecY [K03076]
  TBR22_A38550: hypothetical protein [K03073]
  TBR22_A39960: hypothetical protein [K03075]
  secD (TBR22_A48190): protein translocase subunit SecD [K03072]
  secF (TBR22_A48180): protein translocase subunit SecF [K03074]
  TBR22_A48200: hypothetical protein [K03210]
  yidC (TBR22_A53610): membrane protein insertase YidC [K03217]
  secA (TBR22_A25530): protein translocase subunit SecA [K03070; EC 7.4.2.8]
  ffh (TBR22_A31230): signal recognition particle protein [K03106; EC 3.6.5.4]
  ftsY (TBR22_A31270): signal recognition particle receptor FtsY [K03110]
  arsA_4 (TBR22_A21500): arsenical pump-driving ATPase [K01551; EC 7.3.2.7, 7.3.-.-]
  TBR22_A31470: hypothetical protein [K03116]
  TBR22_A37720: hypothetical protein [K03116]
  tatC (TBR22_A37730): Sec-independent protein translocase protein TatC [K03118]
  TBR22_A21020: signal peptidase I [K03100; EC 3.4.21.89]
  lepB (TBR22_A48460): signal peptidase I [K03100; EC 3.4.21.89]
  TBR22_A47960: hypothetical protein [K03101; EC 3.4.23.36]

This pathway is Protein export - Luteitalea sp. TBR-22.
KEGG pathway lub03060
Class: Genetic Information Processing > Folding, sorting and degradation
